RNA polymerase - Primulina tabacum
KEGG pathway ptab03020
Organism: Primulina tabacum (Eukaryotes > Plants > Eudicots > African violet family)
Genes are placed on KEGG's reference pathway by orthology. The organism may not use every step.
Only part of this genome's gene assignments is listed here.
Class: Genetic Information Processing > Transcription

Genes:
* 142506227: DNA-directed RNA polymerase I subunit RPA1 [K02999; EC 2.7.7.6]
* 142521297: DNA-directed RNA polymerase I subunit RPA12 [K03000]
* 142527971: DNA-directed RNA polymerase I subunit RPA2 [K03002; EC 2.7.7.6]
* 142531390: DNA-directed RNA polymerase I subunit RPA49 [K03005]
* 142542335: DNA-directed RNA polymerases II, IV and V subunit 11-like [K03008]
* 142553436: DNA-directed RNA polymerase II subunit RPB7 [K03015]
* 142539081: DNA-directed RNA polymerases II, IV and V subunit 8B-like isoform X1 [K03016]
* 142518977: DNA-directed RNA polymerase III subunit RPC11 [K03019]
* 142541626: DNA-directed RNA polymerases I and III subunit RPAC2 [K03020]
* 142553750: DNA-directed RNA polymerase III subunit RPC2 [K03021; EC 2.7.7.6]
* 142543672: DNA-directed RNA polymerase III subunit RPC8 [K03022]
* 142527276: DNA-directed RNA polymerase III subunit RPC7 [K03024]
* 142542740: DNA-directed RNA polymerases I and III subunit RPAC1 [K03027]
* rpoA (77637873): DNA-directed RNA polymerase subunit alpha [K03040; EC 2.7.7.6]
* rpoB (77637817): DNA-directed RNA polymerase subunit beta [K03043; EC 2.7.7.6]
* rpoC2 (77637815): DNA-directed RNA polymerase subunit beta' [K03046; EC 2.7.7.6]
* rpoC1 (77637816): DNA-directed RNA polymerase subunit beta' [K03046; EC 2.7.7.6]
* 142517955: DNA-directed RNA polymerase IV subunit 1 [K16250; EC 2.7.7.6]
* 142553717: DNA-directed RNA polymerase V subunit 1 [K16251; EC 2.7.7.6]
